(R)-noradrenaline biosynthesis in Sakesphorus luctuosus

Class: Catecholamine biosynthesis. Proteins placed by automatic annotation (unreviewed entries).

Sub-pathway: (R)-noradrenaline from dopamine
Step 1 of 1: dopamine beta-monooxygenase (EC 1.14.17.1). Genes: Dbh (SAKLUC_R01547, A0A7K8YRR9)
  dopamine + 2 L-ascorbate + O2 = (R)-noradrenaline + 2 monodehydro-L-ascorbate radical + H2O [RHEA:19117]
